# DNA damage response > nucleotide excision repair (NER) > global genome nucleotide excision repair (GG-NER) > DNA repair protein (XPC)

Organism: Vanilla planifolia
Source: MapMan bin assignment (PLAZA 5.0)

Genes assigned to this bin (1):
- HPP92_024778

Identifier: 14.6.1.2
Parent bin: DNA damage response > nucleotide excision repair (NER) > global genome nucleotide excision repair (GG-NER)
